EMBL GEMs Caryophanon tenue DSM 14152: Coenzymes and prosthetic groups
Organism: Caryophanon tenue DSM 14152
3 reactions and 2 genes.
The model file names no subsystems; reactions are grouped by the subsystem or pathway that their identifiers have in BiGG, VMH, KEGG or MetaCyc, so a group may be only a fragment of its pathway.

1. Uroporphyrinogen methyltransferase, EC 2.1.1.107
   2 S-Adenosyl-L-methionine + Uroporphyrinogen III -> 2 S-Adenosyl-L-homocysteine + 2 H+ + Dihydrosirohydrochlorin  (cytosol)
   Genes: WP_066543608.1

2. Sirohydrochlorin dehydrogenase  NAD, EC 1.3.1.76
   Nicotinamide adenine dinucleotide + Dihydrosirohydrochlorin -> H+ + Nicotinamide adenine dinucleotide - reduced + Sirohydrochlorin  (cytosol)

3. Sirohydrochlorin ferrochetalase, EC 4.99.1.4
   Fe2+ + Sirohydrochlorin -> 2 H+ + Siroheme  (cytosol)
   Genes: WP_066543606.1

Genes: WP_066543606.1, WP_066543608.1